Mismatch repair - Dictyostelium discoideum (cellular slime mold)
KEGG pathway ddi03430
Organism: Dictyostelium discoideum (cellular slime mold) (Eukaryotes > Protists > Amoebozoa > Dictyostelia)
Derived from the reference map by orthology, which does not show that the pathway is active here.
Class: Genetic Information Processing > Replication and repair

DNA mismatch repair (MMR) is a highly conserved biological pathway that plays a key role in maintaining genomic stability. MMR corrects DNA mismatches generated during DNA replication, thereby preventing mutations from becoming permanent in dividing cells. MMR also suppresses homologous recombination and was recently shown to play a role in DNA damage signaling. Defects in MMR are associated with genome-wide instability, predisposition to certain types of cancer including HNPCC, resistance to certain chemotherapeutic agents, and abnormalities in meiosis and sterility in mammalian systems. The Escherichia coli MMR pathway has been extensively studied and is well characterized. In E. coli, the mismatch-activated MutS-MutL-ATP complex licenses MutH to incise the nearest unmethylated GATC sequence. UvrD and an exonuclease generate a gap. This gap is filled by pol III and DNA ligase. The GATC sites are then methylated by Dam. Several human MMR proteins have been identified based on their homology to E. coli MMR proteins. These include human homologs of MutS and MutL. Although E. coli MutS and MutL proteins are homodimers, human MutS and MutL homologs are heterodimers. The role of hemimethylated dGATC sites as a signal for strand discrimination is not conserved from E. coli to human. Human MMR is presumed to be nick-directed in vivo, and is thought to discriminate daughter and template strands using a strand-specific nick.

Genes:
pms1 (DDB_G0283981): MutL DNA mismatch repair protein [K10858]
mlh1 (DDB_G0287393): MutL DNA mismatch repair protein [K08734]
msh6 (DDB_G0268614): DNA mismatch repair protein [K08737]
msh2 (DDB_G0275809): DNA mismatch repair protein [K08735]
msh3 (DDB_G0281683): DNA mismatch repair protein [K08736]
mlh3 (DDB_G0283883): MutL DNA mismatch repair protein [K08739]
rfc1 (DDB_G0285961): replication factor [K10754]
